Pentose phosphate pathway in Chryseobacterium shigense

Class: Carbohydrate degradation. Proteins placed by automatic annotation (unreviewed entries).

Sub-pathway: D-glyceraldehyde 3-phosphate and beta-D-fructose 6-phosphate from D-ribose 5-phosphate and D-xylulose 5-phosphate (non-oxidative stage)
Step 2 of 3: transaldolase (EC 2.2.1.2). Genes: tal (SAMN05421639_101456, A0A1N7HX26), tal (HNP36_001356, A0A841N5A9)
  D-sedoheptulose 7-phosphate + D-glyceraldehyde 3-phosphate = D-erythrose 4-phosphate + beta-D-fructose 6-phosphate [RHEA:17053]

Sub-pathway: D-ribulose 5-phosphate from D-glucose 6-phosphate (oxidative stage)
Step 1 of 3: glucose-6-phosphate dehydrogenase (NADP(+)) (EC 1.1.1.49); glucose-6-phosphate dehydrogenase [NAD(P)(+)] (EC 1.1.1.363). Genes: zwf (SAMN05421639_10124, A0A1N7HT26), zwf (SAMN05421639_101550, A0A1N7HXK4)
  D-glucose 6-phosphate + NADP(+) = 6-phospho-D-glucono-1,5-lactone + NADPH + H(+) [RHEA:15841]
Step 2 of 3: 6-phosphogluconolactonase (EC 3.1.1.31). Genes: pgl (SAMN05421639_101549, A0A1N7HXP3)
  6-phospho-D-glucono-1,5-lactone + H2O = 6-phospho-D-gluconate + H(+) [RHEA:12556]
Step 3 of 3: phosphogluconate dehydrogenase (NADP(+)-dependent, decarboxylating) (EC 1.1.1.44). Genes: SAMN05421639_10123 (A0A1N7HT38), SAMN05421639_101551 (A0A1N7HXV6)
  6-phospho-D-gluconate + NADP(+) = D-ribulose 5-phosphate + CO2 + NADPH [RHEA:10116]
